CPS1: predicted functional interactions
Reactome functional interaction network. Organism: Homo sapiens.

CPS1 has a predicted functional interaction (classifier score) with ATP1A1 (0.88), CAD (0.88), CPT1A (0.88), FH (0.88), OTC (0.95).